MapMan bin: RNA processing > RNA surveillance > exosome complex > EXO9 core complex > component MTR3/RRP41L
Species: Beta vulgaris
Database: MapMan bin assignment (PLAZA 5.0)
Identifier: 16.4.1.1.9
Parent bin: RNA processing > RNA surveillance > exosome complex > EXO9 core complex

Genes assigned to this bin (1):
- EL10Ac7g16615
